Organism: Schrenkiella parvula
Source: MapMan bin assignment (PLAZA 5.0)

Genes assigned to this bin (1):
- Sp1g08440

MapMan bin: Cell cycle organisation > DNA replication > elongation > DNA polymerase delta complex > component POLD4
Identifier: 13.2.3.2.4
Parent bin: Cell cycle organisation > DNA replication > elongation > DNA polymerase delta complex
